L-arginine biosynthesis in Aestuariibaculum marinum

Class: Amino-acid biosynthesis. Proteins placed by automatic annotation (unreviewed entries).

Sub-pathway: N(2)-acetyl-L-ornithine from L-glutamate
Step 2 of 4: acetylglutamate kinase (EC 2.7.2.8). Genes: argB (ICJ85_11520, A0A8J6Q6V8)
  N-acetyl-L-glutamate + ATP = N-acetyl-L-glutamyl 5-phosphate + ADP [RHEA:14629]
Step 3 of 4: N-acetyl-gamma-glutamyl-phosphate reductase (EC 1.2.1.38). Genes: argC (ICJ85_11490, A0A8J6U584)
  N-acetyl-L-glutamate 5-semialdehyde + phosphate + NADP(+) = N-acetyl-L-glutamyl 5-phosphate + NADPH + H(+) [RHEA:21588]

Sub-pathway: carbamoyl phosphate from bicarbonate
Step 1 of 1: carbamoyl-phosphate synthase (glutamine-hydrolyzing) (EC 6.3.5.5). Genes: carA (ICJ85_09230, A0A8J6UBH3)
  hydrogencarbonate + L-glutamine + 2 ATP + H2O = carbamoyl phosphate + L-glutamate + 2 ADP + phosphate + 2 H(+) [RHEA:18633]
  L-glutamine + H2O = L-glutamate + NH4(+) [RHEA:15889]

Sub-pathway: L-arginine from L-ornithine and carbamoyl phosphate
Step 3 of 3: argininosuccinate lyase (EC 4.3.2.1). Genes: argH (ICJ85_11530, A0A8J6PVU5)
  2-(N(omega)-L-arginino)succinate = fumarate + L-arginine [RHEA:24020]

Not placed at a step:
Member: N-succinylornithine carbamoyltransferase (EC 2.1.3.11). Genes: argF' (ICJ85_11515, A0A8J6Q443)
  N(2)-succinyl-L-ornithine + carbamoyl phosphate = N(2)-succinyl-L-citrulline + phosphate + H(+) [RHEA:25884]
Other members. Genes: ICJ85_11485 (A0A8J6UAD7)
